Organism: Setaria viridis
Source: MapMan bin assignment (PLAZA 5.0)

Genes assigned to this bin (2):
- LOC117857369 (uncharacterized LOC117857369)
- LOC117863805 (uncharacterized LOC117863805)

MapMan bin: Protein biosynthesis > mRNA quality control > NMD Nonsense-Mediated Decay > eRF1-eRF3 aberrant mRNA detection complex > GTPase component eRF3
Identifier: 17.3.2.1.2
Parent bin: Protein biosynthesis > mRNA quality control > NMD Nonsense-Mediated Decay > eRF1-eRF3 aberrant mRNA detection complex
